Thiamine diphosphate biosynthesis in Ancylobacter rudongensis

Class: Cofactor biosynthesis. Proteins placed by automatic annotation (unreviewed entries).

Sub-pathway: thiamine phosphate from 4-amino-2-methyl-5-diphosphomethylpyrimidine and 4-methyl-5-(2-phosphoethyl)-thiazole
Step 1 of 1: thiamine phosphate synthase (EC 2.5.1.3). Genes: thiE (SAMN05660859_0492, A0A1G4PDM9)
  2-(2-carboxy-4-methylthiazol-5-yl)ethyl phosphate + 4-amino-2-methyl-5-(diphosphooxymethyl)pyrimidine + 2 H(+) = thiamine phosphate + CO2 + diphosphate [RHEA:47848]
  4-methyl-5-(2-phosphooxyethyl)-thiazole + 4-amino-2-methyl-5-(diphosphooxymethyl)pyrimidine + H(+) = thiamine phosphate + diphosphate [RHEA:22328]
  2-[(2R,5Z)-2-carboxy-4-methylthiazol-5(2H)-ylidene]ethyl phosphate + 4-amino-2-methyl-5-(diphosphooxymethyl)pyrimidine + 2 H(+) = thiamine phosphate + CO2 + diphosphate [RHEA:47844]

Sub-pathway: thiamine diphosphate from thiamine phosphate
Step 1 of 1: thiamine-phosphate kinase (EC 2.7.4.16). Genes: thiL (SAMN05660859_1368, A0A1G4QRE3)
  thiamine phosphate + ATP = thiamine diphosphate + ADP [RHEA:15913]

Not placed at a step:
Member: phosphomethylpyrimidine synthase (EC 4.1.99.17). Genes: thiC (SAMN05660859_3306, A0A1G4TYK8)
  5-amino-1-(5-phospho-beta-D-ribosyl)imidazole + S-adenosyl-L-methionine = 4-amino-2-methyl-5-(phosphooxymethyl)pyrimidine + CO + 5'-deoxyadenosine + formate + L-methionine + 3 H(+) [RHEA:24840]
Member: thiazole synthase (EC 2.8.1.10). Genes: thiG (SAMN05660859_0491, A0A1G4PDI5)
  [ThiS sulfur-carrier protein]-C-terminal-Gly-aminoethanethioate + 2-iminoacetate + 1-deoxy-D-xylulose 5-phosphate = [ThiS sulfur-carrier protein]-C-terminal Gly-Gly + 2-[(2R,5Z)-2-carboxy-4-methylthiazol-5(2H)-ylidene]ethyl phosphate + 2 H2O + H(+) [RHEA:26297]
Member: aminopyrimidine aminohydrolase (EC 3.5.99.2). Genes: SAMN05660859_3514 (A0A1G4U9F3), SAMN05660859_3596 (A0A1G4U9I4)
  4-amino-5-aminomethyl-2-methylpyrimidine + H2O = 4-amino-5-hydroxymethyl-2-methylpyrimidine + NH4(+) [RHEA:31799]
  thiamine + H2O = 5-(2-hydroxyethyl)-4-methylthiazole + 4-amino-5-hydroxymethyl-2-methylpyrimidine + H(+) [RHEA:17509]
Other members. Genes: SAMN05660859_0489 (A0A1G4PDE6), SAMN05660859_0920 (A0A1G4Q226)
